Histidine biosynthesis in Simonsiella muelleri ATCC 29453

Genome GCF_002951835.1 (Betaproteobacteria); 2 of 11 orthologous groups present.

- PrsA, Phosphoribosylpyrophosphate synthetase (COG0462; EC 2.7.6.1): BWP33_RS02435 (WP_155999512.1, 327 aa)
- HisB1/GmhB, Histidinol phosphatase, HAD superfamily (COG0241; EC 3.1.3.15): BWP33_RS04540 (WP_002641741.1, 185 aa)
Not found in this genome: HisG (COG0040), HisI2 (COG0140), HisI1 (COG0139), HisA (COG0106), HisF (COG0107), HisH (COG0118), HisB2 (COG0131), HIS2 (COG1387), HisD (COG0141)
